Organism: Panicum virgatum
Source: PlantRegMap (part 1 of 2)

Genes with the motif in their promoter (1918):
Pavir.1KG009100, Pavir.1KG011600, Pavir.1KG013500, Pavir.1KG017500, Pavir.1KG018500, Pavir.1KG021400, Pavir.1KG025300, Pavir.1KG026900, Pavir.1KG030000, Pavir.1KG030500, Pavir.1KG034400, Pavir.1KG035200, Pavir.1KG045200, Pavir.1KG047100, Pavir.1KG048100, Pavir.1KG049200, Pavir.1KG050700, Pavir.1KG062000, Pavir.1KG063000, Pavir.1KG066200, Pavir.1KG068700, Pavir.1KG070900, Pavir.1KG073600, Pavir.1KG074400, Pavir.1KG076100,
Pavir.1KG079200, Pavir.1KG087300, Pavir.1KG090600, Pavir.1KG092700, Pavir.1KG094000, Pavir.1KG097100, Pavir.1KG100200, Pavir.1KG100300, Pavir.1KG104500, Pavir.1KG106200, Pavir.1KG109500, Pavir.1KG110100, Pavir.1KG120400, Pavir.1KG128500, Pavir.1KG134200, Pavir.1KG139900, Pavir.1KG159100, Pavir.1KG167500, Pavir.1KG175200, Pavir.1KG179000, Pavir.1KG183900, Pavir.1KG186300, Pavir.1KG193000, Pavir.1KG198300, Pavir.1KG215000,
Pavir.1KG224100, Pavir.1KG224900, Pavir.1KG225100, Pavir.1KG228200, Pavir.1KG228400, Pavir.1KG233900, Pavir.1KG237500, Pavir.1KG239600, Pavir.1KG242700, Pavir.1KG244200, Pavir.1KG253400, Pavir.1KG275700, Pavir.1KG291000, Pavir.1KG292300, Pavir.1KG295200, Pavir.1KG297100, Pavir.1KG298900, Pavir.1KG300100, Pavir.1KG302400, Pavir.1KG309200, Pavir.1KG313100, Pavir.1KG314200, Pavir.1KG322400, Pavir.1KG350200, Pavir.1KG350300,
Pavir.1KG351800, Pavir.1KG352200, Pavir.1KG363000, Pavir.1KG364500, Pavir.1KG364600, Pavir.1KG364800, Pavir.1KG366000, Pavir.1KG366100, Pavir.1KG369800, Pavir.1KG371200, Pavir.1KG371300, Pavir.1KG373000, Pavir.1KG389300, Pavir.1KG391900, Pavir.1KG403100, Pavir.1KG411300, Pavir.1KG411400, Pavir.1KG414100, Pavir.1KG414200, Pavir.1KG430400, Pavir.1KG431200, Pavir.1KG433400, Pavir.1KG441600, Pavir.1KG451400, Pavir.1KG457800,
Pavir.1KG465800, Pavir.1KG470000, Pavir.1KG471800, Pavir.1KG473800, Pavir.1KG480300, Pavir.1KG480900, Pavir.1KG483800, Pavir.1KG495200, Pavir.1KG498300, Pavir.1KG498600, Pavir.1KG501800, Pavir.1KG504100, Pavir.1KG508900, Pavir.1KG521200, Pavir.1KG526800, Pavir.1KG545400, Pavir.1KG545900, Pavir.1KG546100, Pavir.1KG550200, Pavir.1KG551600, Pavir.1KG556300, Pavir.1KG556400, Pavir.1NG003700, Pavir.1NG010200, Pavir.1NG018700,
Pavir.1NG023600, Pavir.1NG023700, Pavir.1NG024800, Pavir.1NG035300, Pavir.1NG035400, Pavir.1NG042200, Pavir.1NG044200, Pavir.1NG053600, Pavir.1NG054800, Pavir.1NG054900, Pavir.1NG058800, Pavir.1NG063900, Pavir.1NG075500, Pavir.1NG081400, Pavir.1NG083700, Pavir.1NG084400, Pavir.1NG125200, Pavir.1NG126800, Pavir.1NG133300, Pavir.1NG138900, Pavir.1NG144100, Pavir.1NG149300, Pavir.1NG164300, Pavir.1NG166900, Pavir.1NG171900,
Pavir.1NG177500, Pavir.1NG177900, Pavir.1NG178200, Pavir.1NG178300, Pavir.1NG181800, Pavir.1NG188100, Pavir.1NG194400, Pavir.1NG195600, Pavir.1NG207200, Pavir.1NG217200, Pavir.1NG223200, Pavir.1NG223300, Pavir.1NG252100, Pavir.1NG259600, Pavir.1NG264900, Pavir.1NG270200, Pavir.1NG272000, Pavir.1NG277700, Pavir.1NG277800, Pavir.1NG303000, Pavir.1NG317500, Pavir.1NG317600, Pavir.1NG318100, Pavir.1NG319100, Pavir.1NG322400,
Pavir.1NG325400, Pavir.1NG330900, Pavir.1NG334600, Pavir.1NG334700, Pavir.1NG338900, Pavir.1NG339700, Pavir.1NG340700, Pavir.1NG348200, Pavir.1NG352000, Pavir.1NG360100, Pavir.1NG368700, Pavir.1NG373600, Pavir.1NG374000, Pavir.1NG374700, Pavir.1NG375900, Pavir.1NG384000, Pavir.1NG390600, Pavir.1NG397100, Pavir.1NG418900, Pavir.1NG433200, Pavir.1NG433700, Pavir.1NG435100, Pavir.1NG443200, Pavir.1NG446500, Pavir.1NG450000,
Pavir.1NG453800, Pavir.1NG455700, Pavir.1NG462200, Pavir.1NG466800, Pavir.1NG470200, Pavir.1NG472600, Pavir.1NG474600, Pavir.1NG475600, Pavir.1NG481900, Pavir.1NG486000, Pavir.1NG491500, Pavir.1NG497100, Pavir.1NG513400, Pavir.1NG513500, Pavir.1NG515200, Pavir.1NG531300, Pavir.1NG536500, Pavir.1NG550400, Pavir.1NG550500, Pavir.1NG551500, Pavir.1NG555500, Pavir.1NG555900, Pavir.1NG556400, Pavir.1NG557000, Pavir.1NG558500,
Pavir.1NG560200, Pavir.1NG562900, Pavir.1NG564000, Pavir.2KG003100, Pavir.2KG005500, Pavir.2KG011000, Pavir.2KG013800, Pavir.2KG018000, Pavir.2KG021800, Pavir.2KG023000, Pavir.2KG029400, Pavir.2KG030900, Pavir.2KG042300, Pavir.2KG047500, Pavir.2KG057700, Pavir.2KG067400, Pavir.2KG067900, Pavir.2KG068400, Pavir.2KG070000, Pavir.2KG070100, Pavir.2KG073300, Pavir.2KG084500, Pavir.2KG086900, Pavir.2KG094000, Pavir.2KG098100,
Pavir.2KG103400, Pavir.2KG105600, Pavir.2KG107900, Pavir.2KG108900, Pavir.2KG112700, Pavir.2KG115100, Pavir.2KG118800, Pavir.2KG119100, Pavir.2KG119200, Pavir.2KG129000, Pavir.2KG130100, Pavir.2KG155400, Pavir.2KG161300, Pavir.2KG161500, Pavir.2KG165700, Pavir.2KG168600, Pavir.2KG170400, Pavir.2KG176800, Pavir.2KG196700, Pavir.2KG197100, Pavir.2KG209000, Pavir.2KG222700, Pavir.2KG224300, Pavir.2KG229100, Pavir.2KG234800,
Pavir.2KG240000, Pavir.2KG241500, Pavir.2KG255800, Pavir.2KG257300, Pavir.2KG259800, Pavir.2KG260100, Pavir.2KG263800, Pavir.2KG275200, Pavir.2KG281300, Pavir.2KG286700, Pavir.2KG293600, Pavir.2KG298100, Pavir.2KG298800, Pavir.2KG299700, Pavir.2KG303400, Pavir.2KG310000, Pavir.2KG311200, Pavir.2KG311500, Pavir.2KG321500, Pavir.2KG322600, Pavir.2KG338000, Pavir.2KG342400, Pavir.2KG347000, Pavir.2KG348600, Pavir.2KG349300,
Pavir.2KG354100, Pavir.2KG385700, Pavir.2KG395800, Pavir.2KG404600, Pavir.2KG411600, Pavir.2KG412300, Pavir.2KG415800, Pavir.2KG424300, Pavir.2KG428500, Pavir.2KG430800, Pavir.2KG436700, Pavir.2KG437600, Pavir.2KG439200, Pavir.2KG439300, Pavir.2KG440200, Pavir.2KG442600, Pavir.2KG445300, Pavir.2KG450200, Pavir.2KG456900, Pavir.2KG460300, Pavir.2KG462000, Pavir.2KG463700, Pavir.2KG463800, Pavir.2KG468000, Pavir.2KG471100,
Pavir.2KG472800, Pavir.2KG486900, Pavir.2KG491200, Pavir.2KG492000, Pavir.2KG494200, Pavir.2KG495400, Pavir.2KG495800, Pavir.2KG504800, Pavir.2KG506100, Pavir.2KG508500, Pavir.2KG510400, Pavir.2KG511600, Pavir.2KG512900, Pavir.2KG528300, Pavir.2KG534000, Pavir.2KG537800, Pavir.2KG539700, Pavir.2KG540700, Pavir.2KG546500, Pavir.2KG550700, Pavir.2KG554000, Pavir.2KG555100, Pavir.2KG555200, Pavir.2KG556500, Pavir.2KG579000,
Pavir.2KG590800, Pavir.2KG591400, Pavir.2KG593600, Pavir.2NG000100, Pavir.2NG002700, Pavir.2NG006000, Pavir.2NG007700, Pavir.2NG014300, Pavir.2NG023700, Pavir.2NG030300, Pavir.2NG042200, Pavir.2NG045900, Pavir.2NG055900, Pavir.2NG057200, Pavir.2NG061100, Pavir.2NG061400, Pavir.2NG063700, Pavir.2NG067500, Pavir.2NG067600, Pavir.2NG070300, Pavir.2NG088600, Pavir.2NG090900, Pavir.2NG092600, Pavir.2NG097600, Pavir.2NG097800,
Pavir.2NG111100, Pavir.2NG117700, Pavir.2NG119600, Pavir.2NG127100, Pavir.2NG140000, Pavir.2NG143000, Pavir.2NG156300, Pavir.2NG172900, Pavir.2NG180900, Pavir.2NG183200, Pavir.2NG198700, Pavir.2NG201400, Pavir.2NG204100, Pavir.2NG214100, Pavir.2NG214400, Pavir.2NG220000, Pavir.2NG246100, Pavir.2NG250100, Pavir.2NG256200, Pavir.2NG258100, Pavir.2NG260300, Pavir.2NG264600, Pavir.2NG268000, Pavir.2NG273700, Pavir.2NG285200,
Pavir.2NG287300, Pavir.2NG288500, Pavir.2NG290000, Pavir.2NG291200, Pavir.2NG296900, Pavir.2NG298400, Pavir.2NG314200, Pavir.2NG317900, Pavir.2NG322900, Pavir.2NG326200, Pavir.2NG326300, Pavir.2NG344000, Pavir.2NG345100, Pavir.2NG351900, Pavir.2NG363600, Pavir.2NG375700, Pavir.2NG384000, Pavir.2NG386800, Pavir.2NG405900, Pavir.2NG409400, Pavir.2NG416300, Pavir.2NG418800, Pavir.2NG421600, Pavir.2NG423400, Pavir.2NG425500,
Pavir.2NG431800, Pavir.2NG437000, Pavir.2NG437100, Pavir.2NG447000, Pavir.2NG456100, Pavir.2NG459200, Pavir.2NG462100, Pavir.2NG466400, Pavir.2NG482200, Pavir.2NG488800, Pavir.2NG493600, Pavir.2NG498000, Pavir.2NG498700, Pavir.2NG498800, Pavir.2NG501100, Pavir.2NG502700, Pavir.2NG511400, Pavir.2NG515400, Pavir.2NG516500, Pavir.2NG518300, Pavir.2NG521800, Pavir.2NG525600, Pavir.2NG526200, Pavir.2NG531600, Pavir.2NG540700,
Pavir.2NG543400, Pavir.2NG547700, Pavir.2NG559400, Pavir.2NG566600, Pavir.2NG573100, Pavir.2NG581100, Pavir.2NG581700, Pavir.2NG582000, Pavir.2NG582200, Pavir.2NG586900, Pavir.2NG592200, Pavir.2NG593600, Pavir.2NG594900, Pavir.2NG621600, Pavir.2NG628500, Pavir.2NG633700, Pavir.2NG633800, Pavir.2NG648000, Pavir.2NG649700, Pavir.3KG002200, Pavir.3KG008700, Pavir.3KG012800, Pavir.3KG019300, Pavir.3KG025300, Pavir.3KG028000,
Pavir.3KG031000, Pavir.3KG045600, Pavir.3KG057300, Pavir.3KG075000, Pavir.3KG097300, Pavir.3KG110000, Pavir.3KG110100, Pavir.3KG114300, Pavir.3KG117200, Pavir.3KG120900, Pavir.3KG121500, Pavir.3KG134100, Pavir.3KG135600, Pavir.3KG136400, Pavir.3KG137500, Pavir.3KG141000, Pavir.3KG157600, Pavir.3KG157700, Pavir.3KG159000, Pavir.3KG163300, Pavir.3KG163900, Pavir.3KG173300, Pavir.3KG182700, Pavir.3KG187700, Pavir.3KG193100,
Pavir.3KG194400, Pavir.3KG206700, Pavir.3KG213900, Pavir.3KG217600, Pavir.3KG217800, Pavir.3KG219200, Pavir.3KG224500, Pavir.3KG226200, Pavir.3KG227300, Pavir.3KG242200, Pavir.3KG243900, Pavir.3KG250100, Pavir.3KG259500, Pavir.3KG263700, Pavir.3KG289700, Pavir.3KG301500, Pavir.3KG303700, Pavir.3KG307700, Pavir.3KG310800, Pavir.3KG310900, Pavir.3KG311300, Pavir.3KG313600, Pavir.3KG330400, Pavir.3KG330500, Pavir.3KG334500,
Pavir.3KG336300, Pavir.3KG339700, Pavir.3KG342800, Pavir.3KG344500, Pavir.3KG354600, Pavir.3KG355300, Pavir.3KG362200, Pavir.3KG363900, Pavir.3KG368400, Pavir.3KG371100, Pavir.3KG374200, Pavir.3KG376800, Pavir.3KG380000, Pavir.3KG389100, Pavir.3KG392900, Pavir.3KG399700, Pavir.3KG406300, Pavir.3KG415400, Pavir.3KG418200, Pavir.3KG418400, Pavir.3KG419200, Pavir.3KG431300, Pavir.3KG435300, Pavir.3KG445500, Pavir.3KG447000,
Pavir.3KG452200, Pavir.3KG452300, Pavir.3KG453900, Pavir.3KG461600, Pavir.3KG471900, Pavir.3KG479000, Pavir.3KG479700, Pavir.3KG480600, Pavir.3KG487500, Pavir.3KG488300, Pavir.3KG493600, Pavir.3KG494200, Pavir.3KG501400, Pavir.3KG515600, Pavir.3KG520200, Pavir.3KG521900, Pavir.3KG531300, Pavir.3KG531400, Pavir.3KG535400, Pavir.3KG536000, Pavir.3KG541800, Pavir.3KG545000, Pavir.3KG547900, Pavir.3KG552800, Pavir.3KG556800,
Pavir.3KG561700, Pavir.3KG571800, Pavir.3KG574100, Pavir.3KG576500, Pavir.3KG576700, Pavir.3NG008000, Pavir.3NG012800, Pavir.3NG015200, Pavir.3NG033000, Pavir.3NG038700, Pavir.3NG042100, Pavir.3NG048600, Pavir.3NG051500, Pavir.3NG054000, Pavir.3NG055500, Pavir.3NG058900, Pavir.3NG085900, Pavir.3NG086700, Pavir.3NG087000, Pavir.3NG107400, Pavir.3NG117200, Pavir.3NG129500, Pavir.3NG131100, Pavir.3NG131800, Pavir.3NG139900,
Pavir.3NG142000, Pavir.3NG144800, Pavir.3NG146500, Pavir.3NG150700, Pavir.3NG154000, Pavir.3NG157300, Pavir.3NG169500, Pavir.3NG175500, Pavir.3NG182000, Pavir.3NG194300, Pavir.3NG206300, Pavir.3NG213200, Pavir.3NG215300, Pavir.3NG216600, Pavir.3NG218100, Pavir.3NG222200, Pavir.3NG223500, Pavir.3NG228200, Pavir.3NG228300, Pavir.3NG235300, Pavir.3NG239200, Pavir.3NG249100, Pavir.3NG256400, Pavir.3NG256900, Pavir.3NG259700,
Pavir.3NG262300, Pavir.3NG269300, Pavir.3NG277800, Pavir.3NG282000, Pavir.3NG282400, Pavir.3NG284400, Pavir.3NG287600, Pavir.3NG291500, Pavir.3NG311000, Pavir.3NG316100, Pavir.3NG316800, Pavir.3NG325500, Pavir.3NG327000, Pavir.4KG001500, Pavir.4KG004100, Pavir.4KG004900, Pavir.4KG009300, Pavir.4KG011900, Pavir.4KG023600, Pavir.4KG031200, Pavir.4KG031800, Pavir.4KG033100, Pavir.4KG052100, Pavir.4KG067900, Pavir.4KG068900,
Pavir.4KG074500, Pavir.4KG077100, Pavir.4KG077500, Pavir.4KG077600, Pavir.4KG079700, Pavir.4KG080100, Pavir.4KG087100, Pavir.4KG087600, Pavir.4KG089200, Pavir.4KG093700, Pavir.4KG097600, Pavir.4KG116400, Pavir.4KG120100, Pavir.4KG121500, Pavir.4KG121700, Pavir.4KG124900, Pavir.4KG131900, Pavir.4KG134100, Pavir.4KG135200, Pavir.4KG137600, Pavir.4KG138200, Pavir.4KG138600, Pavir.4KG139100, Pavir.4KG143200, Pavir.4KG144600,
Pavir.4KG144900, Pavir.4KG146600, Pavir.4KG150000, Pavir.4KG150100, Pavir.4KG151600, Pavir.4KG151700, Pavir.4KG156000, Pavir.4KG163500, Pavir.4KG173000, Pavir.4KG179500, Pavir.4KG180700, Pavir.4KG191100, Pavir.4KG198500, Pavir.4KG201500, Pavir.4KG202600, Pavir.4KG220100, Pavir.4KG224800, Pavir.4KG233400, Pavir.4KG247500, Pavir.4KG256800, Pavir.4KG260400, Pavir.4KG261600, Pavir.4KG261800, Pavir.4KG267100, Pavir.4KG270000,
Pavir.4KG280400, Pavir.4KG282200, Pavir.4KG282500, Pavir.4KG292400, Pavir.4KG297400, Pavir.4KG300600, Pavir.4KG301500, Pavir.4KG301600, Pavir.4KG311500, Pavir.4KG325300, Pavir.4KG327500, Pavir.4KG334800, Pavir.4KG334900, Pavir.4KG342300, Pavir.4KG343700, Pavir.4KG353000, Pavir.4KG354600, Pavir.4KG374700, Pavir.4KG382000, Pavir.4KG387600, Pavir.4KG392900, Pavir.4KG396400, Pavir.4KG399400, Pavir.4NG008500, Pavir.4NG012300,
Pavir.4NG014700, Pavir.4NG015500, Pavir.4NG016600, Pavir.4NG017200, Pavir.4NG019000, Pavir.4NG022700, Pavir.4NG026000, Pavir.4NG027600, Pavir.4NG039000, Pavir.4NG049300, Pavir.4NG049400, Pavir.4NG049900, Pavir.4NG050900, Pavir.4NG056300, Pavir.4NG057100, Pavir.4NG069300, Pavir.4NG077600, Pavir.4NG078100, Pavir.4NG084300, Pavir.4NG092900, Pavir.4NG100900, Pavir.4NG106500, Pavir.4NG120900, Pavir.4NG122400, Pavir.4NG126500,
Pavir.4NG127400, Pavir.4NG136000, Pavir.4NG136800, Pavir.4NG144500, Pavir.4NG150100, Pavir.4NG152000, Pavir.4NG153800, Pavir.4NG164500, Pavir.4NG173600, Pavir.4NG174000, Pavir.4NG181000, Pavir.4NG182300, Pavir.4NG184600, Pavir.4NG186400, Pavir.4NG198200, Pavir.4NG199300, Pavir.4NG208800, Pavir.4NG209500, Pavir.4NG211500, Pavir.4NG214600, Pavir.4NG215000, Pavir.4NG218000, Pavir.4NG218100, Pavir.4NG224300, Pavir.4NG235000,
Pavir.4NG239400, Pavir.4NG243300, Pavir.4NG259300, Pavir.4NG259600, Pavir.4NG259700, Pavir.4NG276400, Pavir.4NG283000, Pavir.4NG289100, Pavir.4NG302100, Pavir.4NG311200, Pavir.4NG321800, Pavir.4NG326400, Pavir.4NG338300, Pavir.5KG010700, Pavir.5KG028800, Pavir.5KG029900, Pavir.5KG035800, Pavir.5KG036200, Pavir.5KG040100, Pavir.5KG042800, Pavir.5KG044700, Pavir.5KG051300, Pavir.5KG052500, Pavir.5KG058900, Pavir.5KG059200,
Pavir.5KG061700, Pavir.5KG067500, Pavir.5KG071100, Pavir.5KG076200, Pavir.5KG083900, Pavir.5KG091700, Pavir.5KG107300, Pavir.5KG109000, Pavir.5KG110000, Pavir.5KG118900, Pavir.5KG120200, Pavir.5KG136000, Pavir.5KG140000, Pavir.5KG140200, Pavir.5KG150200, Pavir.5KG150800, Pavir.5KG151100, Pavir.5KG157100, Pavir.5KG164600, Pavir.5KG171200, Pavir.5KG171300, Pavir.5KG186900, Pavir.5KG192600, Pavir.5KG199900, Pavir.5KG229000,
Pavir.5KG232800, Pavir.5KG236700, Pavir.5KG241700, Pavir.5KG244400, Pavir.5KG248000, Pavir.5KG254500, Pavir.5KG259100, Pavir.5KG268800, Pavir.5KG272700, Pavir.5KG277500, Pavir.5KG287500, Pavir.5KG295300, Pavir.5KG297800, Pavir.5KG301100, Pavir.5KG326300, Pavir.5KG332200, Pavir.5KG336900, Pavir.5KG348400, Pavir.5KG358800, Pavir.5KG359200, Pavir.5KG362300, Pavir.5KG380900, Pavir.5KG384800, Pavir.5KG385000, Pavir.5KG386100,
Pavir.5KG386200, Pavir.5KG386300, Pavir.5KG389300, Pavir.5KG389700, Pavir.5KG391400, Pavir.5KG391600, Pavir.5KG398700, Pavir.5KG399500, Pavir.5KG408500, Pavir.5KG417100, Pavir.5KG422300, Pavir.5KG430700, Pavir.5KG430800, Pavir.5KG437200, Pavir.5KG438400, Pavir.5KG453000, Pavir.5KG454500, Pavir.5KG459300, Pavir.5KG470000, Pavir.5KG476500, Pavir.5KG482600, Pavir.5KG482800, Pavir.5KG484200, Pavir.5KG500400, Pavir.5KG513000,
Pavir.5KG515400, Pavir.5KG515900, Pavir.5KG523000, Pavir.5KG527200, Pavir.5KG533100, Pavir.5KG534900, Pavir.5KG547600, Pavir.5KG548600, Pavir.5KG563200, Pavir.5KG565900, Pavir.5KG576200, Pavir.5KG576600, Pavir.5KG597700, Pavir.5KG600400, Pavir.5KG600500, Pavir.5KG605400, Pavir.5KG605500, Pavir.5KG607300, Pavir.5KG607800, Pavir.5KG608200, Pavir.5KG610100, Pavir.5KG613800, Pavir.5KG619000, Pavir.5KG619500, Pavir.5KG619900,
Pavir.5KG626300, Pavir.5KG627100, Pavir.5KG629800, Pavir.5KG635800, Pavir.5KG636400, Pavir.5KG639200, Pavir.5KG639300, Pavir.5KG639900, Pavir.5KG642100, Pavir.5KG662100, Pavir.5KG662500, Pavir.5KG670400, Pavir.5KG673600, Pavir.5KG675500, Pavir.5KG696100, Pavir.5KG704900, Pavir.5KG710000, Pavir.5KG711500, Pavir.5KG714600, Pavir.5KG722100, Pavir.5KG731400, Pavir.5KG752200, Pavir.5KG758100, Pavir.5KG771900, Pavir.5KG775200,
Pavir.5NG009900, Pavir.5NG021300, Pavir.5NG022000, Pavir.5NG027100, Pavir.5NG027200, Pavir.5NG044900, Pavir.5NG045100, Pavir.5NG082400, Pavir.5NG082500, Pavir.5NG090100, Pavir.5NG094300, Pavir.5NG097200, Pavir.5NG097300, Pavir.5NG099300, Pavir.5NG099500, Pavir.5NG121300, Pavir.5NG135700, Pavir.5NG138900, Pavir.5NG143400, Pavir.5NG181300, Pavir.5NG183200, Pavir.5NG184100, Pavir.5NG184200, Pavir.5NG188900, Pavir.5NG193400,
Pavir.5NG200400, Pavir.5NG200500, Pavir.5NG202100, Pavir.5NG206100, Pavir.5NG218900, Pavir.5NG229600, Pavir.5NG232400, Pavir.5NG238500, Pavir.5NG239300, Pavir.5NG244100, Pavir.5NG244600, Pavir.5NG251300, Pavir.5NG253900, Pavir.5NG271300, Pavir.5NG272500, Pavir.5NG286500, Pavir.5NG295600, Pavir.5NG319600, Pavir.5NG329000, Pavir.5NG333600, Pavir.5NG337500, Pavir.5NG337900, Pavir.5NG342200, Pavir.5NG355100, Pavir.5NG356300

Regulon: Pavir.6KG325000 targets
